Organism: Desulfofarcimen acetoxidans DSM 771, genome GCF_000024205.1 (Clostridia); 4 of 8 orthologous groups of one pathway present.

- MET3, Sulfate adenylyltransferase small subunit (COG2046; EC 2.7.7.4): DTOX_RS17395 (WP_015758978.1, 391 aa)
  sulfate + ATP + H(+) = adenosine 5'-phosphosulfate + diphosphate
- CysC, Adenylylsulfate kinase (COG0529; EC 2.7.1.25): DTOX_RS19720 (WP_015759430.1, 212 aa), DTOX_RS19935 (WP_015759472.1, 181 aa)
  adenosine 5'-phosphosulfate + ATP = 3'-phosphoadenylyl sulfate + ADP + H(+)
- CysE, Serine acetyltransferase (COG1045; EC 2.3.1.30): DTOX_RS01340 (WP_015755938.1, 226 aa)
  L-serine + acetyl-CoA = O-acetyl-L-serine + CoA
- CysK, Cysteine synthase (COG0031; EC 2.5.1.47): DTOX_RS03990 (WP_015756448.1, 308 aa), DTOX_RS13060 (WP_083773537.1, 317 aa), DTOX_RS16310 (WP_015758784.1, 304 aa)
  O-acetyl-L-serine + hydrogen sulfide = L-cysteine + acetate
Not found in this genome: CysN (COG2895), CysH (COG0175), CysJ (COG0369), CysI (COG0155)

Pathway or system: Cysteine biosynthesis.
